HLA-F: predicted functional interactions
Reactome functional interaction network. Organism: Homo sapiens.

- HLA-F has a predicted functional interaction (classifier score) with BTN3A3 (0.89), CD1A (0.92), LILRB1 (0.96), LILRB2 (0.93), PSMB8 (0.95), PSMB9 (0.93).